dystonia 16
Mus musculus, Rat Genome Database disease ontology annotations

A multifocal dystonia that is characterized by early-onset progressive limb dystonia, laryngeal and oromandibular dystonia, and parkinsonism, and that has material basis in autosomal recessive inheritance of homozygous mutation in the protein activator of interferon induced protein kinase EIF2AK2 (PRKRA) gene on chromosome 2q31.

Identifier: DOID:0090048
Synonyms: DYT16; MIM:612067; PRKRA-RELATED CONDITION
Parent terms: is a autosomal recessive disease; is a multifocal dystonia
Evidence codes: ISO sequence orthology

Genes annotated directly (1):
- Prkra (protein kinase, interferon inducible double stranded RNA dependent activator): ISO from OMIM; ISO from ClinVar PMID:24033266; ISO from CTD PMID:25554729
